CDP-diacylglycerol biosynthesis in Paludibacterium purpuratum

Class: Phospholipid metabolism. Proteins placed by automatic annotation (unreviewed entries).

Sub-pathway: CDP-diacylglycerol from sn-glycerol 3-phosphate
Step 2 of 3: 1-acylglycerol-3-phosphate O-acyltransferase (EC 2.3.1.51). Genes: DFP86_110116 (A0A4R7B197)
  a 1-acyl-sn-glycero-3-phosphate + an acyl-CoA = a 1,2-diacyl-sn-glycero-3-phosphate + CoA [RHEA:19709]
Step 3 of 3: phosphatidate cytidylyltransferase (EC 2.7.7.41). Genes: DFP86_11244 (A0A4V6PZ67)
  a 1,2-diacyl-sn-glycero-3-phosphate + CTP + H(+) = a CDP-1,2-diacyl-sn-glycerol + diphosphate [RHEA:16229]
